MapMan bin: Protein biosynthesis > mRNA quality control > NMD Nonsense-Mediated Decay > SMG1C protein kinase complex > component SMG8
Species: Triticum dicoccoides
Database: MapMan bin assignment (PLAZA 5.0)
Identifier: 17.3.2.2.2
Parent bin: Protein biosynthesis > mRNA quality control > NMD Nonsense-Mediated Decay > SMG1C protein kinase complex

Genes assigned to this bin (2):
- LOC119325043 (uncharacterized LOC119325043)
- LOC119316162 (uncharacterized LOC119316162)
